Organism: Rattus norvegicus

Receptors in cell-cell communication lists:
- Ccr2 (C-C chemokine receptor type 2): listed by ConnectomeDB2025; inferred from the human pair; PMID 20483750
- Ccr6: listed by ConnectomeDB2025; inferred from the human pair; PMID 10521347

Ligand: Defb4
Protein name: Beta-defensin 4